Organism: Lotus japonicus
Source: MapMan bin assignment (MapMan store resource 543)

Genes assigned to this bin (5):
lotjagi2g1v0419000, lotjagi3g1v0023400, lotjagi3g1v0427900, lotjagi1g1v0642800, lotjagi4g1v0195400

MapMan bin: Nutrient uptake > nitrogen assimilation > glutamate deamination > glutamate dehydrogenase
Identifier: 25.1.5.1
Parent bin: Nutrient uptake > nitrogen assimilation > glutamate deamination
